Carbohydrate-active enzymes of one genome, by CAZy family (locus or protein name [GenBank protein]).
Glycoside Hydrolases (GH) in 34 proteins; GlycosylTransferases (GT) in 49 proteins; Polysaccharide Lyases (PL) in 1 proteins; Carbohydrate Esterases (CE) in 13 proteins; Auxiliary Activitys (AA) in 2 proteins; Carbohydrate-Binding Modules (CBM) in 14 proteins

GH4 (1): CY96_25090 [AHX21139.1]
GH5 (1): CY96_16600 [AHX19543.1]
GH8 (1): CY96_12155 [AHX18725.1]
GH13 (5): CY96_01230 [AHX16713.1]; CY96_19160 [AHX20037.1]; CY96_02320 [AHX16902.1]; CY96_05000 [AHX17373.1]; CY96_16385 [AHX19504.1]
GH18 (1): CY96_17640 [AHX19738.1]
GH18+CBM2 (1): CY96_01300 [AHX16727.1]
GH18+CE4+GT2 (1): CY96_16110 [AHX19451.1]
GH23 (3): CY96_07460 [AHX17840.1]; CY96_11300 [AHX18568.1]; CY96_17490 [AHX19714.1]
GH25 (4): CY96_17365 [AHX19690.1]; CY96_10470 [AHX18411.1]; CY96_07960 [AHX17936.1]; CY96_12020 (fragment) [AHX18699.1]
GH32 (1): CY96_03020 [AHX17011.1]
GH35 (1): CY96_17715 [AHX19752.1]
GH73 (2): CY96_03675 [AHX17137.1]; CY96_11320 [AHX18570.1]
GH88 (1): CY96_17720 [AHX19753.1]
GH113 (1): CY96_15050 [AHX19259.1]
GH126 (1): CY96_25150 [AHX21151.1]
GH170 (3): CY96_03345 [AHX17076.1]; CY96_03170 [AHX17041.1]; CY96_03200 [AHX17047.1]
GHnc (1): CY96_08940 [AHX18118.1]
GT1 (3): CY96_11940 [AHX18685.1]; CY96_12740 [AHX18834.1]; CY96_09425 [AHX18210.1]
GT2 (9): CY96_10260 [AHX18372.1]; CY96_26270 [AHX21364.1]; CY96_07110 [AHX17774.1]; CY96_05245 [AHX17418.1]; CY96_05265 [AHX17422.1]; CY96_25240 [AHX21165.1]; CY96_16125 [AHX19454.1]; CY96_26255 [AHX21361.1]; CY96_26285 [AHX21367.1]
GT2+GT2 (5): CY96_13875 [AHX19038.1]; CY96_01585 [AHX16783.1]; CY96_08805 [AHX18092.1]; CY96_01600 [AHX16786.1]; CY96_13855 [AHX19036.1]
GT4 (7): CY96_22965 [AHX20756.1]; CY96_26225 [AHX21355.1]; CY96_06845 [AHX17725.1]; CY96_07115 [AHX17775.1]; CY96_25415 [AHX21199.1]; CY96_25420 [AHX21200.1]; CY96_25430 [AHX21202.1]
GT4+GT2 (1): CY96_00730 [AHX16623.1]
GT5 (1): CY96_23495 [AHX20860.1]
GT26 (2): CY96_26220 [AHX21354.1]; CY96_13130 [AHX18905.1]
GT28 (4): CY96_20440 [AHX20279.1]; CY96_01620 [AHX16790.1]; CY96_17840 [AHX19777.1]; CY96_18630 [AHX19932.1]
GT32 (1): CY96_25525 [AHX21221.1]
GT35 (1): CY96_23490 [AHX20859.1]
GT51 (6): CY96_01860 [AHX16818.1]; CY96_04630 [AHX17302.1]; CY96_06440 [AHX17647.1]; CY96_06915 [AHX17738.1]; CY96_26000 [AHX21310.1]; CY96_10535 [AHX18423.1]
GT119 (5): CY96_18635 [AHX19933.1]; CY96_18820 [AHX19970.1]; CY96_11400 [AHX18585.1]; CY96_19885 [AHX20176.1]; CY96_05240 [AHX17417.1]
GT121 (1): CY96_07105 [AHX17773.1]
GTnc+GTnc (1): CY96_16545 [AHX19533.1]
PL8 (1): CY96_17710 [AHX19751.1]
CE4 (10): CY96_27360 [AHX21564.1]; CY96_18105 [AHX19829.1]; CY96_25065 [AHX21134.1]; CY96_13495 [AHX18969.1]; CY96_08965 [AHX18123.1]; CY96_01495 [AHX16766.1]; CY96_08325 [AHX18000.1]; CY96_14745 [AHX19202.1]; CY96_08900 [AHX18110.1]; CY96_17075 [AHX19635.1]
CE9 (1): CY96_19365 [AHX20074.1]
CE14 (1): CY96_06840 [AHX17724.1]
AA10 (1): CY96_12895 [AHX18861.1]
AA10+CBM5 (1): CY96_12735 [AHX18833.1]
CBM34+GH13 (1): CY96_19155 [AHX20036.1]
CBM41+CBM48+GH13 (1): CY96_12425 [AHX18773.1]
CBM48+GH13 (1): CY96_23510 [AHX20863.1]
CBM50 (2): CY96_06565 [AHX17671.1]; CY96_21315 [AHX20447.1]
CBM50+CBM50 (1): CY96_17900 [AHX19789.1]
CBM50+CBM50+GH18 (1): CY96_17020 [AHX19625.1]
CBM68+CBM48+GH13 (1): CY96_22670 [AHX20698.1]
CBM92 (1): CY96_16595 (fragment) [AHX19542.1]
CBMnc (1): CY96_07935 [AHX17931.1]

Name of this entry: Bacillus bombysepticus str. Wang.